KBase model GCF_000019365.1: Transport
Organism: Methylobacterium sp. 4-46
73 reactions and 121 genes.
The model file names no subsystems; reactions are grouped by the subsystem or pathway that their identifiers have in BiGG, VMH, KEGG or MetaCyc, so a group may be only a fragment of its pathway.

1. ADNt2r
   H+ [extracellular space] + Adenosine [extracellular space] <-> H+ [cytosol] + Adenosine [cytosol]
   Genes: M446_RS01390

2. Transport of dicarboxylates, extracellular, EC 2.A.56.-.-
   H+ [extracellular space] + Fumarate [extracellular space] <-> H+ [cytosol] + Fumarate [cytosol]
   Genes: (M446_RS22945 and M446_RS06345 and M446_RS02565 and M446_RS08165 and M446_RS05875 and M446_RS13130 and M446_RS08190 and M446_RS25195) or (M446_RS22935 and M446_RS05910 and M446_RS10930)

3. Transport of succinate, extracellular, EC 2.A.56.-.-
   Succinate [extracellular space] + H+ [extracellular space] <-> Succinate [cytosol] + H+ [cytosol]
   Genes: (M446_RS22945 and M446_RS06345 and M446_RS08165 and M446_RS02565 and M446_RS05875 and M446_RS13130 and M446_RS08190 and M446_RS25195) or (M446_RS22935 and M446_RS10930 and M446_RS05910)

4. L-methionine R-oxide transport via ABC system
   H2O [cytosol] + ATP [cytosol] + L-methionine R-oxide [extracellular space] -> ADP [cytosol] + Phosphate [cytosol] + H+ [cytosol] + L-methionine R-oxide [cytosol]
   Genes: M446_RS07475 and M446_RS21510 and M446_RS21505

5. Lead (Pb+2) ABC transporter
   H2O [cytosol] + ATP [cytosol] + Pb [cytosol] -> ADP [cytosol] + Phosphate [cytosol] + H+ [cytosol] + Pb [extracellular space]
   Genes: M446_RS32520 and M446_RS17190 and M446_RS00880 and M446_RS07825

6. oligopeptide-transporting ATPase, EC 3.6.3.23, 3.A.1.5.-
   H2O [cytosol] + ATP [cytosol] + L-alanylglycine [extracellular space] -> ADP [cytosol] + Phosphate [cytosol] + H+ [cytosol] + L-alanylglycine [cytosol]
   Genes: (M446_RS13645 and M446_RS31315 and M446_RS12935 and M446_RS18785) or (M446_RS25780 and M446_RS21125) or (M446_RS18790 and M446_RS12940 and M446_RS13640) or (M446_RS07960 and M446_RS24760 and M446_RS14235 and M446_RS22145 and M446_RS18780 and M446_RS12920 and M446_RS10495) or (M446_RS25770 and M446_RS03300)

7. deoxyuridine transport in via proton symport
   H+ [extracellular space] + Deoxyuridine [extracellular space] <-> H+ [cytosol] + Deoxyuridine [cytosol]
   Genes: M446_RS01390

8. Dipeptide transport via ABC system (ala-thr), EC 3.A.1.5.-
   H2O [cytosol] + ATP [cytosol] + ala-L-Thr-L [extracellular space] -> ADP [cytosol] + Phosphate [cytosol] + H+ [cytosol] + ala-L-Thr-L [cytosol]
   Genes: (M446_RS13645 and M446_RS31315 and M446_RS12935 and M446_RS18785) or (M446_RS25780 and M446_RS21125) or (M446_RS18790 and M446_RS12940 and M446_RS13640) or (M446_RS07960 and M446_RS24760 and M446_RS14235 and M446_RS22145 and M446_RS18780 and M446_RS12920 and M446_RS10495) or (M446_RS25770 and M446_RS03300)

9. phosphate ABC transporter permease protein
   PPi [cytosol] + H+ [cytosol] -> PPi [extracellular space] + H+ [extracellular space]
   Genes: M446_RS28850 or M446_RS09505

10. Dipeptide transport via ABC system (ala-glu), EC 3.A.1.5.-
   H2O [cytosol] + ATP [cytosol] + ala-L-glu-L [extracellular space] -> ADP [cytosol] + Phosphate [cytosol] + H+ [cytosol] + ala-L-glu-L [cytosol]
   Genes: (M446_RS13645 and M446_RS31315 and M446_RS12935 and M446_RS18785) or (M446_RS25780 and M446_RS21125) or (M446_RS18790 and M446_RS12940 and M446_RS13640) or (M446_RS07960 and M446_RS24760 and M446_RS14235 and M446_RS22145 and M446_RS18780 and M446_RS12920 and M446_RS10495) or (M446_RS25770 and M446_RS03300)

11. INSt2r
   H+ [extracellular space] + Inosine [extracellular space] <-> H+ [cytosol] + Inosine [cytosol]
   Genes: M446_RS01390

12. Transport of cytidine, extracellular
   H+ [extracellular space] + Cytidine [extracellular space] <-> H+ [cytosol] + Cytidine [cytosol]
   Genes: M446_RS01390

13. Transport of thymidine, extracellular
   H+ [extracellular space] + Thymidine [extracellular space] <-> H+ [cytosol] + Thymidine [cytosol]
   Genes: M446_RS01390

14. Branched chain amino acid:H+ symporter (Leucine)
   H+ [extracellular space] + L-Leucine [extracellular space] <-> H+ [cytosol] + L-Leucine [cytosol]
   Genes: M446_RS10225

15. oligopeptide-transporting ATPase, EC 3.6.3.23, 3.A.1.5.-
   H2O [cytosol] + ATP [cytosol] + Cys-Gly [extracellular space] -> ADP [cytosol] + Phosphate [cytosol] + H+ [cytosol] + Cys-Gly [cytosol]
   Genes: (M446_RS12935 and M446_RS31315 and M446_RS13645 and M446_RS18785) or (M446_RS25780 and M446_RS21125) or (M446_RS18790 and M446_RS12940 and M446_RS13640) or (M446_RS07960 and M446_RS24760 and M446_RS14235 and M446_RS22145 and M446_RS18780 and M446_RS12920 and M446_RS10495) or (M446_RS25770 and M446_RS03300)

16. transport of (r)-3-hydroxybutanoate [extraorganism-cytosol](passive)
   (R)-3-Hydroxybutanoate [extracellular space] <-> (R)-3-Hydroxybutanoate [cytosol]
   Genes: M446_RS03850

17. Ammonia transport via diffusion
   NH3 [extracellular space] <-> NH3 [cytosol]
   Genes: M446_RS26565

18. hexanesulfonate transport via ABC system
   H2O [cytosol] + ATP [cytosol] + hexanesulfonate [extracellular space] -> ADP [cytosol] + Phosphate [cytosol] + H+ [cytosol] + hexanesulfonate [cytosol]
   Genes: M446_RS27745 and M446_RS16490 and M446_RS16735 and M446_RS24695 and M446_RS26410 and M446_RS21600 and M446_RS24700 and M446_RS16495 and M446_RS10380 and M446_RS10385

19. transport of malonate [extraorganism-cytosol](secondary symport)
   Malonate [extracellular space] + Na+ [extracellular space] <-> Malonate [cytosol] + Na+ [cytosol]
   Genes: M446_RS33235 and M446_RS33230

20. oligopeptide-transporting ATPase, EC 3.6.3.23, 3.A.1.5.-
   H2O [cytosol] + ATP [cytosol] + Gly-Met [extracellular space] -> ADP [cytosol] + Phosphate [cytosol] + H+ [cytosol] + Gly-Met [cytosol]
   Genes: (M446_RS13645 and M446_RS31315 and M446_RS12935 and M446_RS18785) or (M446_RS25780 and M446_RS21125) or (M446_RS18790 and M446_RS12940 and M446_RS13640) or (M446_RS07960 and M446_RS24760 and M446_RS14235 and M446_RS22145 and M446_RS18780 and M446_RS12920 and M446_RS10495) or (M446_RS25770 and M446_RS03300)

21. cytochrome oxidase bo3 (ubiquinol-8: 2.5 protons)
   0.5 O2 [cytosol] + 2.5 H+ [cytosol] + Ubiquinol-8 [cytosol] -> H2O [cytosol] + 2.5 H+ [extracellular space] + Ubiquinone-8 [cytosol]
   Genes: M446_RS27680 or M446_RS27670 or M446_RS27665 or M446_RS27675 or (M446_RS05945 and M446_RS20675 and M446_RS05940 and M446_RS20680) or M446_RS29170 or (M446_RS32925 and M446_RS32920)

22. Transport of deoxyadenosine, extracellular
   H+ [extracellular space] + Deoxyadenosine [extracellular space] <-> H+ [cytosol] + Deoxyadenosine [cytosol]
   Genes: M446_RS01390

23. Hexadecanoate transport via proton symport
   H+ [extracellular space] + Palmitate [extracellular space] <-> H+ [cytosol] + Palmitate [cytosol]
   Genes: M446_RS28015

24. oligopeptide-transporting ATPase, EC 3.6.3.23, 3.A.1.5.-
   H2O [cytosol] + ATP [cytosol] + ala-L-asp-L [extracellular space] -> ADP [cytosol] + Phosphate [cytosol] + H+ [cytosol] + ala-L-asp-L [cytosol]
   Genes: (M446_RS13645 and M446_RS31315 and M446_RS12935 and M446_RS18785) or (M446_RS25780 and M446_RS21125) or (M446_RS18790 and M446_RS12940 and M446_RS13640) or (M446_RS07960 and M446_RS24760 and M446_RS14235 and M446_RS22145 and M446_RS18780 and M446_RS12920 and M446_RS10495) or (M446_RS25770 and M446_RS03300)

25. Transport of deoxycytidine, extracellular
   H+ [extracellular space] + Deoxycytidine [extracellular space] <-> H+ [cytosol] + Deoxycytidine [cytosol]
   Genes: M446_RS01390

26. Branched chain amino acid:H+ symporter (Isoleucine)
   H+ [extracellular space] + L-Isoleucine [extracellular space] <-> H+ [cytosol] + L-Isoleucine [cytosol]
   Genes: M446_RS10225

27. Gly-Phe ABC transporters, EC 3.A.1.5.-
   H2O [cytosol] + ATP [cytosol] + Gly-Phe [extracellular space] -> ADP [cytosol] + Phosphate [cytosol] + H+ [cytosol] + Gly-Phe [cytosol]
   Genes: (M446_RS13645 and M446_RS31315 and M446_RS12935 and M446_RS18785) or (M446_RS25780 and M446_RS21125) or (M446_RS18790 and M446_RS12940 and M446_RS13640) or (M446_RS07960 and M446_RS24760 and M446_RS14235 and M446_RS22145 and M446_RS18780 and M446_RS12920 and M446_RS10495) or (M446_RS25770 and M446_RS03300)

28. Gly-Cys ABC transporters, EC 3.A.1.5.-
   H2O [cytosol] + ATP [cytosol] + Gly-Cys [extracellular space] -> ADP [cytosol] + Phosphate [cytosol] + H+ [cytosol] + Gly-Cys [cytosol]
   Genes: (M446_RS13645 and M446_RS31315 and M446_RS12935 and M446_RS18785) or (M446_RS25780 and M446_RS21125) or (M446_RS18790 and M446_RS12940 and M446_RS13640) or (M446_RS07960 and M446_RS24760 and M446_RS14235 and M446_RS22145 and M446_RS18780 and M446_RS12920 and M446_RS10495) or (M446_RS25770 and M446_RS03300)

29. deoxyguanosine transport in via proton symport
   H+ [extracellular space] + Deoxyguanosine [extracellular space] <-> H+ [cytosol] + Deoxyguanosine [cytosol]
   Genes: M446_RS01390

30. Xanthine ion-coupled transport, EC 2.A.40.-.-
   H+ [extracellular space] + XAN [extracellular space] <-> H+ [cytosol] + XAN [cytosol]
   Genes: M446_RS25300

31. oligopeptide-transporting ATPase, EC 3.6.3.23, 3.A.1.5.-
   H2O [cytosol] + ATP [cytosol] + Gly-Gln [extracellular space] -> ADP [cytosol] + Phosphate [cytosol] + H+ [cytosol] + Gly-Gln [cytosol]
   Genes: (M446_RS13645 and M446_RS31315 and M446_RS12935 and M446_RS18785) or (M446_RS25780 and M446_RS21125) or (M446_RS18790 and M446_RS12940 and M446_RS13640) or (M446_RS07960 and M446_RS24760 and M446_RS14235 and M446_RS22145 and M446_RS18780 and M446_RS12920 and M446_RS10495) or (M446_RS25770 and M446_RS03300)

32. deoxyinosine transport in via proton symport
   H+ [extracellular space] + Deoxyinosine [extracellular space] <-> H+ [cytosol] + Deoxyinosine [cytosol]
   Genes: M446_RS01390

33. ATP phosphohydrolase (vitamin B12-importing), EC 3.6.3.33
   H2O [cytosol] + ATP [cytosol] + Vitamin B12r [extracellular space] -> ADP [cytosol] + Phosphate [cytosol] + H+ [cytosol] + Vitamin B12r [cytosol]
   Genes: M446_RS02045

34. D-galactonate transport via proton symport, reversible
   H+ [extracellular space] + D-Galactonate [extracellular space] <-> H+ [cytosol] + D-Galactonate [cytosol]
   Genes: M446_RS26765

35. Arsenate transporter
   Arsenate [cytosol] -> Arsenate [extracellular space]
   Genes: M446_RS09405

36. Inorganic phosphate transporter, EC 2.A.20.-.-
   Phosphate [cytosol] + H+ [cytosol] -> Phosphate [extracellular space] + H+ [extracellular space]
   Genes: M446_RS28850 or M446_RS09505

37. ZN2t4
   Zn2+ [cytosol] + H+ [extracellular space] + K+ [extracellular space] <-> Zn2+ [extracellular space] + H+ [cytosol] + K+ [cytosol]
   Genes: M446_RS18940 and M446_RS19210 and M446_RS26620

38. Gly-Try ABC transporters, EC 3.A.1.5.-
   H2O [cytosol] + ATP [cytosol] + Gly-Tyr [extracellular space] -> ADP [cytosol] + Phosphate [cytosol] + H+ [cytosol] + Gly-Tyr [cytosol]
   Genes: (M446_RS13645 and M446_RS31315 and M446_RS12935 and M446_RS18785) or (M446_RS25780 and M446_RS21125) or (M446_RS18790 and M446_RS12940 and M446_RS13640) or (M446_RS07960 and M446_RS24760 and M446_RS14235 and M446_RS22145 and M446_RS18780 and M446_RS12920 and M446_RS10495) or (M446_RS25770 and M446_RS03300)

39. Proton sodium antiport
   H+ [cytosol] + Na+ [extracellular space] <-> H+ [extracellular space] + Na+ [cytosol]
   Genes: M446_RS20475 or M446_RS28940 or (M446_RS26925 and M446_RS32195 and M446_RS07410) or (M446_RS26925 and M446_RS32195 and M446_RS07410)

40. Tetradecanoate transport via proton symport
   H+ [extracellular space] + Myristic acid [extracellular space] <-> H+ [cytosol] + Myristic acid [cytosol]
   Genes: M446_RS28015

41. cobalt transport in/out via permease (no H+)
   Co2+ [cytosol] <-> Co2+ [extracellular space]
   Genes: M446_RS11315 and M446_RS26910 and M446_RS08360 and M446_RS09500 and M446_RS09020

42. L-methionine S-oxide transport via ABC system
   H2O [cytosol] + ATP [cytosol] + L-Methionine S-oxide [extracellular space] -> ADP [cytosol] + Phosphate [cytosol] + H+ [cytosol] + L-Methionine S-oxide [cytosol]
   Genes: M446_RS07475 and M446_RS21510 and M446_RS21505

43. chlorideion transport out via diffusion
   Cl- [cytosol] <-> Cl- [extracellular space]
   Genes: M446_RS28060 and M446_RS25285 and M446_RS29810

44. Transport of a-ketoglutarate, extracellular, EC 2.A.1.6.-
   2-Oxoglutarate [extracellular space] + H+ [extracellular space] <-> 2-Oxoglutarate [cytosol] + H+ [cytosol]
   Genes: M446_RS14115

45. oligopeptide-transporting ATPase, EC 3.6.3.23, 3.A.1.5.-
   H2O [cytosol] + ATP [cytosol] + Ala-Leu [extracellular space] -> ADP [cytosol] + Phosphate [cytosol] + H+ [cytosol] + Ala-Leu [cytosol]
   Genes: (M446_RS12935 and M446_RS31315 and M446_RS13645 and M446_RS18785) or (M446_RS25780 and M446_RS21125) or (M446_RS18790 and M446_RS12940 and M446_RS13640) or (M446_RS07960 and M446_RS24760 and M446_RS14235 and M446_RS22145 and M446_RS18780 and M446_RS12920 and M446_RS10495) or (M446_RS25770 and M446_RS03300)

46. nitrate-transporting ATPase, EC 3.6.3.26, 7.3.2.e
   H2O [cytosol] + ATP [cytosol] + Nitrate [extracellular space] -> ADP [cytosol] + Phosphate [cytosol] + H+ [cytosol] + Nitrate [cytosol]
   Genes: M446_RS00270 and M446_RS01935 and M446_RS10375 and M446_RS16500 and M446_RS07490 and M446_RS16740

47. nitrate transport in via proton symport
   H+ [extracellular space] + Nitrate [extracellular space] <-> H+ [cytosol] + Nitrate [cytosol]
   Genes: M446_RS08880 and M446_RS27435 and M446_RS23195 and M446_RS27440 and M446_RS32930 and M446_RS15635 and M446_RS24235 and M446_RS04730 and M446_RS27150 and M446_RS03770 and M446_RS32855 and M446_RS27130

48. cadminum transport out via antiport
   H+ [extracellular space] + K+ [extracellular space] + Cd2+ [cytosol] <-> H+ [cytosol] + K+ [cytosol] + Cd2+ [extracellular space]
   Genes: M446_RS18940 and M446_RS19210 and M446_RS26620

49. cysteate transport via ABC system
   H2O [cytosol] + ATP [cytosol] + L-Cysteate [extracellular space] -> ADP [cytosol] + Phosphate [cytosol] + H+ [cytosol] + L-Cysteate [cytosol]
   Genes: M446_RS27745 and M446_RS16490 and M446_RS16735 and M446_RS24695 and M446_RS26410 and M446_RS24700 and M446_RS10380 and M446_RS16495 and M446_RS21600 and M446_RS10385

50. oligopeptide-transporting ATPase, EC 3.6.3.23
   H2O [cytosol] + ATP [cytosol] + gly-asp-L [extracellular space] -> ADP [cytosol] + Phosphate [cytosol] + H+ [cytosol] + gly-asp-L [cytosol]
   Genes: (M446_RS12935 and M446_RS31315 and M446_RS13645 and M446_RS18785) or (M446_RS25780 and M446_RS21125) or (M446_RS18790 and M446_RS12940 and M446_RS13640) or (M446_RS07960 and M446_RS24760 and M446_RS14235 and M446_RS22145 and M446_RS18780 and M446_RS12920 and M446_RS10495) or (M446_RS25770 and M446_RS03300)

51. MOPS transport via ABC system
   H2O [cytosol] + ATP [cytosol] + MOPS [extracellular space] -> ADP [cytosol] + Phosphate [cytosol] + H+ [cytosol] + MOPS [cytosol]
   Genes: M446_RS27745 and M446_RS16735 and M446_RS16490 and M446_RS24695 and M446_RS16495 and M446_RS24700 and M446_RS21600 and M446_RS10380 and M446_RS26410 and M446_RS10385

52. Dipeptide transport via ABC system (gly-pro-L), EC 3.A.1.5.-
   H2O [cytosol] + ATP [cytosol] + gly-pro-L [extracellular space] -> ADP [cytosol] + Phosphate [cytosol] + H+ [cytosol] + gly-pro-L [cytosol]
   Genes: (M446_RS12935 and M446_RS31315 and M446_RS13645 and M446_RS18785) or (M446_RS25780 and M446_RS21125) or (M446_RS18790 and M446_RS12940 and M446_RS13640) or (M446_RS07960 and M446_RS24760 and M446_RS14235 and M446_RS22145 and M446_RS18780 and M446_RS12920 and M446_RS10495) or (M446_RS25770 and M446_RS03300)

53. sulfate transport in via proton symport, EC 2.A.53.-.-
   Sulfate [extracellular space] + H+ [extracellular space] <-> Sulfate [cytosol] + H+ [cytosol]
   Genes: M446_RS03025

54. cytochrome-c oxidase (H+/e- = 2), EC 1.9.3.1
   0.5 O2 [cytosol] + 6 H+ [cytosol] + 2 Cytochrome c2+ [cytosol] <-> H2O [cytosol] + 4 H+ [extracellular space] + 2 Cytochrome c3+ [cytosol]
   Genes: M446_RS14315 and M446_RS14290 and M446_RS14320 and M446_RS28080 and M446_RS14305 and M446_RS28075 and M446_RS33535 and M446_RS11190 and M446_RS11185 and M446_RS14310 and M446_RS28085 and M446_RS11165

55. Gly-Leu ABC transporters, EC 3.A.1.5.-
   H2O [cytosol] + ATP [cytosol] + Gly-Leu [extracellular space] -> ADP [cytosol] + Phosphate [cytosol] + H+ [cytosol] + Gly-Leu [cytosol]
   Genes: (M446_RS13645 and M446_RS31315 and M446_RS12935 and M446_RS18785) or (M446_RS25780 and M446_RS21125) or (M446_RS18790 and M446_RS12940 and M446_RS13640) or (M446_RS07960 and M446_RS24760 and M446_RS14235 and M446_RS22145 and M446_RS18780 and M446_RS12920 and M446_RS10495) or (M446_RS25770 and M446_RS03300)

56. O2 transport via diffusion
   O2 [extracellular space] <-> O2 [cytosol]

57. Vitamin ABC transport
   H2O [cytosol] + ATP [cytosol] + Vitamin B12 [extracellular space] -> ADP [cytosol] + Phosphate [cytosol] + H+ [cytosol] + Vitamin B12 [cytosol]
   Genes: M446_RS02045

58. Dipeptide transport via ABC system (gly-glu)
   H2O [cytosol] + ATP [cytosol] + gly-glu-L [extracellular space] -> ADP [cytosol] + Phosphate [cytosol] + H+ [cytosol] + gly-glu-L [cytosol]
   Genes: (M446_RS12935 and M446_RS31315 and M446_RS13645 and M446_RS18785) or (M446_RS25780 and M446_RS21125) or (M446_RS18790 and M446_RS12940 and M446_RS13640) or (M446_RS07960 and M446_RS24760 and M446_RS14235 and M446_RS22145 and M446_RS18780 and M446_RS12920 and M446_RS10495) or (M446_RS25770 and M446_RS03300)

59. L-valine transport in via proton symport
   H+ [extracellular space] + L-Valine [extracellular space] <-> H+ [cytosol] + L-Valine [cytosol]
   Genes: M446_RS10225

60. oligopeptide-transporting ATPase, EC 3.6.3.23, 3.A.1.5.-
   H2O [cytosol] + ATP [cytosol] + Ala-Gln [extracellular space] -> ADP [cytosol] + Phosphate [cytosol] + H+ [cytosol] + Ala-Gln [cytosol]
   Genes: (M446_RS13645 and M446_RS31315 and M446_RS12935 and M446_RS18785) or (M446_RS25780 and M446_RS21125) or (M446_RS18790 and M446_RS12940 and M446_RS13640) or (M446_RS07960 and M446_RS24760 and M446_RS14235 and M446_RS22145 and M446_RS18780 and M446_RS12920 and M446_RS10495) or (M446_RS25770 and M446_RS03300)

61. Uracil permease, EC 2.A.40.-.-
   H+ [extracellular space] + Uracil [extracellular space] <-> H+ [cytosol] + Uracil [cytosol]
   Genes: M446_RS24490

62. Dipeptide transport via ABC system (met-ala), EC 3.A.1.5.-
   H2O [cytosol] + ATP [cytosol] + met-L-ala-L [extracellular space] -> ADP [cytosol] + Phosphate [cytosol] + H+ [cytosol] + met-L-ala-L [cytosol]
   Genes: (M446_RS13645 and M446_RS31315 and M446_RS12935 and M446_RS18785) or (M446_RS25780 and M446_RS21125) or (M446_RS18790 and M446_RS12940 and M446_RS13640) or (M446_RS07960 and M446_RS24760 and M446_RS14235 and M446_RS22145 and M446_RS18780 and M446_RS12920 and M446_RS10495) or (M446_RS25770 and M446_RS03300)

63. Dipeptide transport via ABC system (gly-asn), EC 3.A.1.5.-
   H2O [cytosol] + ATP [cytosol] + gly-asn-L [extracellular space] -> ADP [cytosol] + Phosphate [cytosol] + H+ [cytosol] + gly-asn-L [cytosol]
   Genes: (M446_RS12935 and M446_RS31315 and M446_RS13645 and M446_RS18785) or (M446_RS25780 and M446_RS21125) or (M446_RS18790 and M446_RS12940 and M446_RS13640) or (M446_RS07960 and M446_RS24760 and M446_RS14235 and M446_RS22145 and M446_RS18780 and M446_RS12920 and M446_RS10495) or (M446_RS25770 and M446_RS03300)

64. Octadecanoate transport via proton symport
   H+ [extracellular space] + ocdca [extracellular space] <-> H+ [cytosol] + ocdca [cytosol]
   Genes: M446_RS28015

65. oligopeptide-transporting ATPase, EC 3.6.3.23, 3.A.1.5.-
   H2O [cytosol] + ATP [cytosol] + Ala-His [extracellular space] -> ADP [cytosol] + Phosphate [cytosol] + H+ [cytosol] + Ala-His [cytosol]
   Genes: (M446_RS12935 and M446_RS31315 and M446_RS13645 and M446_RS18785) or (M446_RS25780 and M446_RS21125) or (M446_RS18790 and M446_RS12940 and M446_RS13640) or (M446_RS07960 and M446_RS24760 and M446_RS14235 and M446_RS22145 and M446_RS18780 and M446_RS12920 and M446_RS10495) or (M446_RS25770 and M446_RS03300)

66. Maltose permease MAL31, EC 2.A.56.-.-
   H+ [extracellular space] + L-Malate [extracellular space] <-> H+ [cytosol] + L-Malate [cytosol]
   Genes: M446_RS22935 and M446_RS05910 and M446_RS10930

67. CO2 transporter via diffusion
   CO2 [extracellular space] <-> CO2 [cytosol]

68. Copper transport via ABC system
   H2O [cytosol] + ATP [cytosol] + Cu2+ [extracellular space] -> ADP [cytosol] + Phosphate [cytosol] + Cu2+ [cytosol] + H+ [cytosol]
   Genes: M446_RS32520 and M446_RS17190 and M446_RS00880 and M446_RS07825

69. Copper-transporting ATPase, EC 3.6.3.-, 3.6.3.4, 3.A.3.-.-
   H2O [cytosol] + ATP [cytosol] + Cu2+ [cytosol] -> ADP [cytosol] + Phosphate [cytosol] + Cu2+ [extracellular space] + H+ [cytosol]
   Genes: M446_RS32520 and M446_RS00880 and M446_RS17190 and M446_RS07825

70. Mg2+-importing ATPase, EC 3.6.3.2, 7.2.2.m
   H2O [cytosol] + ATP [cytosol] + Mg [extracellular space] -> ADP [cytosol] + Phosphate [cytosol] + H+ [cytosol] + Mg [cytosol]

71. magnesium transport in/out via permease (no H+), EC 1.A.35.-.-
   Mg [cytosol] <-> Mg [extracellular space]
   Genes: M446_RS11315 and M446_RS26910 and M446_RS08360 and M446_RS09500 and M446_RS09020

72. EX_pro_L_e
   L-Proline [cytosol] <-> L-Proline [extracellular space]
   Genes: M446_RS31960 and M446_RS06185

73. L-proline transport in via proton symport
   H+ [extracellular space] + L-Proline [extracellular space] <-> H+ [cytosol] + L-Proline [cytosol]
   Genes: M446_RS31960 and M446_RS06185

Genes: M446_RS01390, M446_RS22945, M446_RS06345, M446_RS02565, M446_RS08165, M446_RS05875, M446_RS13130, M446_RS08190, M446_RS25195, M446_RS22935, M446_RS05910, M446_RS10930, M446_RS07475, M446_RS21510, M446_RS21505, M446_RS32520, M446_RS17190, M446_RS00880, M446_RS07825, M446_RS13645, M446_RS31315, M446_RS12935, M446_RS18785, M446_RS25780, M446_RS21125, M446_RS18790, M446_RS12940, M446_RS13640, M446_RS07960, M446_RS24760, M446_RS14235, M446_RS22145, M446_RS18780, M446_RS12920, M446_RS10495, M446_RS25770, M446_RS03300, M446_RS28850, M446_RS09505, M446_RS10225, M446_RS03850, M446_RS26565, M446_RS27745, M446_RS16490, M446_RS16735, M446_RS24695, M446_RS26410, M446_RS21600, M446_RS24700, M446_RS16495, M446_RS10380, M446_RS10385, M446_RS33235, M446_RS33230, M446_RS27680, M446_RS27670, M446_RS27665, M446_RS27675, M446_RS05945, M446_RS20675, M446_RS05940, M446_RS20680, M446_RS29170, M446_RS32925, M446_RS32920, M446_RS28015, M446_RS25300, M446_RS02045, M446_RS26765, M446_RS09405, M446_RS18940, M446_RS19210, M446_RS26620, M446_RS31960, M446_RS06185, M446_RS20475, M446_RS28940, M446_RS26925, M446_RS32195, M446_RS07410, M446_RS11315, M446_RS26910, M446_RS08360, M446_RS09500, M446_RS09020, M446_RS28060, M446_RS25285, M446_RS29810, M446_RS14115, M446_RS00270, M446_RS01935, M446_RS10375, M446_RS16500, M446_RS07490, M446_RS16740, M446_RS08880, M446_RS27435, M446_RS23195, M446_RS27440, M446_RS32930, M446_RS15635, M446_RS24235, M446_RS04730, M446_RS27150, M446_RS03770, M446_RS32855, M446_RS27130, M446_RS03025, M446_RS14315, M446_RS14290, M446_RS14320, M446_RS28080, M446_RS14305, M446_RS28075, M446_RS33535, M446_RS11190, M446_RS11185, M446_RS14310, M446_RS28085, M446_RS11165, M446_RS24490